L-proline biosynthesis in Aspergillus piperis CBS 112811

Class: Amino-acid biosynthesis. Proteins placed by automatic annotation (unreviewed entries).

Sub-pathway: L-glutamate 5-semialdehyde from L-glutamate
Step 2 of 2: glutamate-5-semialdehyde dehydrogenase (EC 1.2.1.41). Genes: BO85DRAFT_448993 (A0A8G1VLR8)
  L-glutamate 5-semialdehyde + phosphate + NADP(+) = L-glutamyl 5-phosphate + NADPH + H(+) [RHEA:19541]

Sub-pathway: L-glutamate 5-semialdehyde from L-ornithine
Step 1 of 1: ornithine aminotransferase (EC 2.6.1.13). Genes: BO85DRAFT_449917 (A0A8G1R0V7)
  a 2-oxocarboxylate + L-ornithine = L-glutamate 5-semialdehyde + an L-alpha-amino acid [RHEA:13877]

Sub-pathway: L-proline from L-glutamate 5-semialdehyde
Step 1 of 1: pyrroline-5-carboxylate reductase (EC 1.5.1.2). Genes: BO85DRAFT_449807 (A0A8G1VKZ8)
  L-proline + NADP(+) = (S)-1-pyrroline-5-carboxylate + NADPH + 2 H(+) [RHEA:14109]
